Organism: Mycoavidus cysteinexigens. Proteins placed by automatic annotation (unreviewed entries).

Member: chorismate lyase (EC 4.1.3.40). Genes: ubiC (MCB1EB_0705, A0A2Z6ETX7)
  chorismate = 4-hydroxybenzoate + pyruvate [RHEA:16505]
Member: 4-hydroxybenzoate polyprenyltransferase (EC 2.5.1.39). Genes: ubiA (MCB1EB_0099, A0A2Z6ES71)
  all-trans-octaprenyl diphosphate + 4-hydroxybenzoate = 4-hydroxy-3-(all-trans-octaprenyl)benzoate + diphosphate [RHEA:27782]
Member: 2-methoxy-6-polyprenyl-1,4-benzoquinol methylase (EC 2.1.1.201); demethylmenaquinone methyltransferase (EC 2.1.1.163). Genes: ubiE (MCB1EB_0773, A0A2Z6EU06)
  a 2-methoxy-6-(all-trans-polyprenyl)benzene-1,4-diol + S-adenosyl-L-methionine = a 5-methoxy-2-methyl-3-(all-trans-polyprenyl)benzene-1,4-diol + S-adenosyl-L-homocysteine + H(+) [RHEA:28286]
  a 2-demethylmenaquinol + S-adenosyl-L-methionine = a menaquinol + S-adenosyl-L-homocysteine + H(+) [RHEA:42640]
Member: 4-hydroxy-3-polyprenylbenzoate decarboxylase (EC 4.1.1.98). Genes: ubiD (MCB1EB_0146, A0A2Z6ESC0)
  a 4-hydroxy-3-(all-trans-polyprenyl)benzoate + H(+) = a 2-(all-trans-polyprenyl)phenol + CO2 [RHEA:41680]
Member: 3-demethylubiquinol 3-O-methyltransferase (EC 2.1.1.64); 2-polyprenyl-6-hydroxyphenol methylase (EC 2.1.1.222). Genes: ubiG (MCB1EB_1767, A0A2Z6EX45)
  a 3-demethylubiquinol + S-adenosyl-L-methionine = a ubiquinol + S-adenosyl-L-homocysteine + H(+) [RHEA:44380]
  a 3-(all-trans-polyprenyl)benzene-1,2-diol + S-adenosyl-L-methionine = a 2-methoxy-6-(all-trans-polyprenyl)phenol + S-adenosyl-L-homocysteine + H(+) [RHEA:31411]
Member: 3-demethoxyubiquinol 3-hydroxylase (EC 1.14.99.60). Genes: coq7 (MCB1EB_2055, A0A2Z6EXP8)
  a 5-methoxy-2-methyl-3-(all-trans-polyprenyl)benzene-1,4-diol + AH2 + O2 = a 3-demethylubiquinol + A + H2O [RHEA:50908]
Other members. Genes: MCB1EB_0342 (A0A2Z6ESW9), ubiB (MCB1EB_0357, A0A2Z6ESZ8), MCB1EB_1940 (A0A2Z6EXC6), ubiK (MCB1EB_2199, A0A2Z6EY50)

Pathway: ubiquinone biosynthesis (cofactor biosynthesis) in Mycoavidus cysteinexigens.
